# beta-Alanine metabolism - Monopterus albus (swamp eel)
KEGG pathway malb00410
Organism: Monopterus albus (swamp eel) (Eukaryotes > Animals > Fishes > other Teleostei)
Genes are placed on KEGG's reference pathway by orthology. The organism may not use every step.
Class: Metabolism > Metabolism of other amino acids

[Pyrimidine degradation, uracil => beta-alanine, thymine => 3-aminoisobutanoate (module M00046, complete in this genome)]
1) Uracil <=> 5,6-Dihydrouracil. 5,6-Dihydrouracil + NADP+ <=> Uracil + NADPH + H+ (R00978, EC 1.3.1.2). Catalysed by dihydropyrimidine dehydrogenase (NADP+): dpydb (109974739).
2) 5,6-Dihydrouracil <=> 3-Ureidopropionate. 5,6-Dihydrouracil + H2O <=> 3-Ureidopropionate (R02269, EC 3.5.2.2). Catalysed by dihydropyrimidinase: dpys (109966650).
3) 3-Ureidopropionate <=> beta-Alanine. 3-Ureidopropionate + H2O <=> beta-Alanine + CO2 + Ammonia (R00905, EC 3.5.1.6). Catalysed by beta-ureidopropionase: upb1 (109959703).
4) New starting compound: Thymine => (R)-5,6-Dihydrothymine. (R)-5,6-Dihydrothymine + NADP+ <=> Thymine + NADPH + H+ (R01415, EC 1.3.1.2). Catalysed by dihydropyrimidine dehydrogenase (NADP+): dpydb.
5) (R)-5,6-Dihydrothymine => (R)-3-Ureidoisobutyrate. (R)-5,6-Dihydrothymine + H2O <=> (R)-3-Ureidoisobutyrate (R03055, EC 3.5.2.2). Catalysed by dihydropyrimidinase: dpys.
6) (R)-3-Ureidoisobutyrate => (R)-3-Amino-2-methylpropanoate. (R)-3-Ureidoisobutyrate + H2O <=> (R)-3-Amino-2-methylpropanoate + CO2 + Ammonia (R04666, EC 3.5.1.6). Catalysed by beta-ureidopropionase: upb1.

[Malonate semialdehyde pathway, propanoyl-CoA => acetyl-CoA (module M00013, partly present)]
1) Propanoyl-CoA <=> Propenoyl-CoA. Electron-transferring flavoprotein + Propanoyl-CoA <=> Reduced electron-transferring flavoprotein + Propenoyl-CoA (R04432, EC 1.3.8.1). Catalysed by butyryl-CoA dehydrogenase: acads (109974764). Alternatively: Propanoyl-CoA + Oxygen <=> Propenoyl-CoA + Hydrogen peroxide (R12356, EC 1.3.3.6). Catalysed by acyl-CoA oxidase: acox3 (109957253), acox1 (109966252).
2) Propenoyl-CoA <=> 3-Hydroxypropionyl-CoA. 3-Hydroxypropionyl-CoA <=> Propenoyl-CoA + H2O (R03045, EC 4.2.1.17). Catalysed by enoyl-CoA hydratase: echs1 (109961037); enoyl-CoA hydratase / 3-hydroxyacyl-CoA dehydrogenase / 3,2-trans-enoyl-CoA isomerase: ehhadh (109957167); enoyl-CoA hydratase / long-chain 3-hydroxyacyl-CoA dehydrogenase: hadhab (109964597).
3) 3-Hydroxypropionyl-CoA <=> 3-Hydroxypropanoate. 3-Hydroxypropanoate + CoA <=> 3-Hydroxypropionyl-CoA + H2O (R03158, EC 3.1.2.4). Catalysed by 3-hydroxyisobutyryl-CoA hydrolase: hibch (109971745).
4) 3-Hydroxypropanoate <=> 3-Oxopropanoate. Reaction R01608. No gene is listed for this step.
5) 3-Oxopropanoate => Acetyl-CoA. 3-Oxopropanoate + CoA + NAD+ <=> Acetyl-CoA + CO2 + NADH + H+ (R00705, EC 1.2.1.18, 1.2.1.27). Catalysed by malonate-semialdehyde dehydrogenase (acetylating) / methylmalonate-semialdehyde dehydrogenase: aldh6a1 (109955159). Alternatively: 3-Oxopropanoate + CoA + NADP+ <=> Acetyl-CoA + CO2 + NADPH + H+ (R00706, EC 1.2.1.18). Catalysed by malonate-semialdehyde dehydrogenase (acetylating) / methylmalonate-semialdehyde dehydrogenase: aldh6a1.

[Further reactions]
beta-Alanine <=> 3-Oxopropanoate. beta-Alanine + 2-Oxoglutarate <=> 3-Oxopropanoate + L-Glutamate (R00908, EC 2.6.1.19). Catalysed by 4-aminobutyrate aminotransferase / (S)-3-amino-2-methylpropionate transaminase: abat (109964797).
Carnosine => beta-Alanine + L-Histidine. Carnosine + H2O <=> beta-Alanine + L-Histidine (R01166, EC 3.4.13.18). Catalysed by cytosolic nonspecific dipeptidase: cndp2 (109958636).
L-Aspartate => beta-Alanine. L-Aspartate <=> beta-Alanine + CO2 (R00489, EC 4.1.1.11, 4.1.1.15). Catalysed by glutamate decarboxylase: gad1a (109958139), 109958140, gad2 (109959836), gad1b (109974049); sulfinoalanine decarboxylase / aspartate 1-decarboxylase: gadl1 (109963866), csad (109969848).
Malonyl-CoA => Acetyl-CoA. Malonyl-CoA <=> Acetyl-CoA + CO2 (R00233, EC 4.1.1.9). Catalysed by malonyl-CoA decarboxylase: mlycd (109961849).
Spermine => Spermidine + 3-Aminopropanal. Spermine + Oxygen + H2O <=> Spermidine + 3-Aminopropanal + Hydrogen peroxide (R09076, EC 1.5.3.16). Catalysed by spermine oxidase: smox (109961357).
3-Aminopropanal => beta-Alanine. 3-Aminopropanal + NAD+ + H2O <=> beta-Alanine + NADH + H+ (R00904, EC 1.2.1.3, 1.2.1.5). Catalysed by aldehyde dehydrogenase (NAD+): aldh16a1 (109953319), 109957383, aldh3a2b (109970445), aldh2 (109972058); aldehyde dehydrogenase (NAD(P)+): aldh3b4 (109957039), aldh3b1 (109964777); aldehyde dehydrogenase family 7 member A1: aldh7a1 (109958202).
4-Aminobutyraldehyde => 4-Aminobutanoate. 4-Aminobutyraldehyde + NAD+ + H2O <=> 4-Aminobutanoate + NADH + H+ (R02549, EC 1.2.1.3). Catalysed by aldehyde dehydrogenase (NAD+): aldh16a1, 109957383, aldh3a2b, aldh2; aldehyde dehydrogenase family 7 member A1: aldh7a1.
1,3-Diaminopropane => 3-Aminopropanal. 1,3-Diaminopropane + Oxygen + H2O <=> 3-Aminopropanal + Ammonia + Hydrogen peroxide (R03139, EC 1.4.3.21). Catalysed by primary-amine oxidase: aoc2 (109973709).

[Modules complete in this genome]
Pyrimidine degradation, uracil => beta-alanine, thymine => 3-aminoisobutanoate (M00046)
